Organism: Enterococcus quebecensis. Proteins placed by automatic annotation (unreviewed entries).

Sub-pathway: isopentenyl diphosphate from 1-deoxy-D-xylulose 5-phosphate
Step 1 of 6: 1-deoxy-D-xylulose-5-phosphate reductoisomerase (EC 1.1.1.267). Genes: dxr (BCR23_00080, A0A1E5H429)
  2-C-methyl-D-erythritol 4-phosphate + NADP(+) = 1-deoxy-D-xylulose 5-phosphate + NADPH + H(+) [RHEA:13717]
Step 2 of 6: 2-C-methyl-D-erythritol 4-phosphate cytidylyltransferase (EC 2.7.7.60). Genes: ispD (BCR23_07270, A0A1E5GUF0)
  2-C-methyl-D-erythritol 4-phosphate + CTP + H(+) = 4-CDP-2-C-methyl-D-erythritol + diphosphate [RHEA:13429]
Step 3 of 6: 4-(cytidine 5'-diphospho)-2-C-methyl-D-erythritol kinase (EC 2.7.1.148). Genes: ispE (BCR23_07220, A0A1E5GUE0)
  4-CDP-2-C-methyl-D-erythritol + ATP = 4-CDP-2-C-methyl-D-erythritol 2-phosphate + ADP + H(+) [RHEA:18437]
Step 4 of 6: 2-C-methyl-D-erythritol 2,4-cyclodiphosphate synthase (EC 4.6.1.12). Genes: ispF (BCR23_07265, A0A1E5GTF2)
  4-CDP-2-C-methyl-D-erythritol 2-phosphate = 2-C-methyl-D-erythritol 2,4-cyclic diphosphate + CMP [RHEA:23864]
Step 5 of 6: (E)-4-hydroxy-3-methylbut-2-enyl-diphosphate synthase (flavodoxin) (EC 1.17.7.3). Genes: ispG (BCR23_12600, A0A1E5GPN3)
  (2E)-4-hydroxy-3-methylbut-2-enyl diphosphate + oxidized [flavodoxin] + H2O + 2 H(+) = 2-C-methyl-D-erythritol 2,4-cyclic diphosphate + reduced [flavodoxin] [RHEA:43604]
Step 6 of 6: 4-hydroxy-3-methylbut-2-enyl diphosphate reductase (EC 1.17.7.4). Genes: ispH (BCR23_11695, A0A1E5GQR1)
  isopentenyl diphosphate + 2 oxidized [2Fe-2S]-[ferredoxin] + H2O = (2E)-4-hydroxy-3-methylbut-2-enyl diphosphate + 2 reduced [2Fe-2S]-[ferredoxin] + 2 H(+) [RHEA:24488]
  dimethylallyl diphosphate + 2 oxidized [2Fe-2S]-[ferredoxin] + H2O = (2E)-4-hydroxy-3-methylbut-2-enyl diphosphate + 2 reduced [2Fe-2S]-[ferredoxin] + 2 H(+) [RHEA:24825]

Pathway: isopentenyl diphosphate biosynthesis via DXP pathway (isoprenoid biosynthesis) in Enterococcus quebecensis.
